Organism: Rattus norvegicus (translated from human by orthology)

Regulation collected from pathway and interaction resources:
Esr1 activates [this gene product] [DIP, HINT, HPRD, LMPID, Lit-BM-17, SignaLink3; PMID 9430642, 11014206, 11265755, 11937504, 12554772, 12612084, 12630920, 12714702, 14766010, 15657427, 16648639, 17468738, 17949766, 18344977, 19460354, 20348541, 22517684, 23524984, 24771768, 26836308, 26928945, 27107013, 27870835, 28042045, 28306507, 29739819, 33177154, 34006920, 35859859, 36516582, 38045063, 9192892, 9875847, 16645043, 17697320, 18499756, 26487511, 9774463, 11477071, 23331499]
A0A0G2JSI8 activates [this gene product] [CancerCellMap, DIP, HINT, HPRD, IntAct, Lit-BM-17, NetPath, SPIKE, Wang; PMID 10601285, 10454556, 10935543, 12588987, 12810069, 14593076, 15563469, 17591767, 9717843, 14966121, 15684378, 18780293, 16713569]
Crebbp activates [this gene product] [HINT, HPRD, Lit-BM-17, SPIKE, Wang; PMID 15657427, 15987788, 9430642, 9192892, 17145710]
Ep300 activates [this gene product] [HINT, HPRD, Lit-BM-17, Wang; PMID 10490106, 15731352, 9920895, 20448036]
Cdk9 (Cyclin-dependent kinase 9) activates [this gene product] [HPRD, PhosphoSite, SIGNOR, iPTMnet; PMID 22158970, 33593309, 29170386]
A0A8I6A6S0 acts on [this gene product] [HPRD, PhosphoPoint; PMID 12130539]
A6J4J4 acts on [this gene product] [SPIKE; PMID 17525332]
Atr acts on [this gene product] [SPIKE; PMID 18077418]
Mapk3 (Mitogen-activated protein kinase 3) acts on [this gene product] [HPRD, PhosphoSite, iPTMnet, phosphoELM; PMID 11301320]
Myc (Myc proto-oncogene protein) inhibits [this gene product] [SPIKE; PMID 17093053]
Prkdc acts on [this gene product] [SPIKE; PMID 20068231]
Signalling regulators without a cited paper, each activates [this gene product]: A0A8I6A306, Fgr, Kat2b, Pkn1 [Wang]; Gnai1 [KEGG]; Senp1, Smo [Cui2007, Wang]
Signalling regulators without a cited paper, each acts on [this gene product]: A6JJR8 [iPTMnet]; Csnk2a1 [HPRD, PhosphoSite, iPTMnet]; Mapk1 [HPRD, PhosphoSite, iPTMnet, phosphoELM]
A0A0G2JSI8 represses transcription of [this gene product] [DoRothEA-A, HTRIdb, ReMap, RegNetwork, TFactS, TRED, DoRothEA confidence A; PMID 17079484, 20610535]
Ctnnb1 induces transcription of [this gene product] [TRRUST; PMID 16141201]
Esr1 induces transcription of [this gene product] [RegNetwork, SIGNOR, TRED, DoRothEA confidence D; PMID 11477071]
Foxp3 regulates transcription of [this gene product] [HTRIdb; PMID 20554955]
Binding partners, no direction known: A0A023IKC9 [HPRD, Lit-BM-17; PMID 16957778]; A0A0G2K9I8 [HPRD, SPIKE; PMID 11050077, 16713569]; A0A8I6A803 [HPRD, SPIKE; PMID 10478845, 16713569]; A0A8I6APA0 [BioGRID, NetPath; PMID 9751728, 18780293]; A0A8I6GI01 [Cui2007, Wang]; A6HBN7 [HPRD, MPPI; PMID 10617585]; A6KC47 [BioGRID, HINT, HPRD, Lit-BM-17; PMID 10748178, 11514567, 12612084, 12893883, 15919723, 21478865, 12089346, 12796488]; Arnt [HPRD, Lit-BM-17, SPIKE; PMID 12024042]; Carm1 [HINT, HPRD, Wang; PMID 16923966, 18511550, 10381882]; Cox5b [Cui2007, Wang]; Ctnnb1 [HPRD, SPIKE; PMID 12588987]; D3ZGG0 [HINT, HPRD, Lit-BM-17; PMID 11435616, 11518802, 26289479, 31655060, 35507418, 9920895, 12612084]; Esr2 [HINT, Lit-BM-17; PMID 11014206, 11500849, 12554772, 12630920, 21612236]; F1LTG5 [Cui2007, Wang]; Hnf4a [HINT, HPRD, SPIKE; PMID 23485969, 9812974]; Nr5a2 [DIP, HINT; PMID 22504882, 15707893, 15897460, 21391689, 26553876, 27694446, 31419141, 32631515, 33335203, 35503419]; Ppfia1 [HPRD, SPIKE; PMID 11931740, 16713569]; Prmt1 [HPRD, SPIKE; PMID 11050077, 16713569]; Rbpj [Cui2007, Wang]; Sin3a [Cui2007, Wang]; Smad2 [Cui2007, Wang]; Smad3 [Cui2007, Wang]; Sp1 [Cui2007, Wang]; Spen [Cui2007, Wang]; Tgif1 [Cui2007, Wang]

Target: Ncoa2
Identifier: F1MA61